External stimuli response > light > UV-A/blue light > phototropin-mediated photoperception > phototropin signalling factor (RPT2)
Citrus clementina, MapMan bin assignment (PLAZA 5.0)

Identifier: 26.1.2.2.4
Parent bin: External stimuli response > light > UV-A/blue light > phototropin-mediated photoperception

Genes assigned to this bin (1):
- LOC18040470 (root phototropism protein 2)
